AGORA2 Edwardsiella tarda EIB202: Purine synthesis
Organism: Edwardsiella tarda EIB202
13 reactions and 14 genes.

1. adenylsuccinate lyase, EC 4.3.2.2
   N6-(1,2-Dicarboxyethyl)-AMP ⇌ AMP + Fumarate  (cytosol)
   Genes: (ETAE_RS09560 or purB or purB or ETAE_RS04975) or (purB or purB or ETAE_RS04975 or ETAE_RS09560)

2. adenylosuccinate lyase, EC 4.3.2.2
   (S)-2-[5-Amino-1-(5-phospho-D-ribosyl)imidazole-4-carboxamido]succinate ⇌ 5-Amino-1-(5-Phospho-D-ribosyl)imidazole-4-carboxamide + Fumarate  (cytosol)
   Genes: (ETAE_RS09560 or ETAE_RS04975 or purB or purB) or (ETAE_RS09560 or purB or purB or ETAE_RS04975)

3. Phosphoribosylaminoimidazolecarboxamide Formyltransferase, EC 2.1.2.3
   10-Formyltetrahydrofolate + 5-Amino-1-(5-Phospho-D-ribosyl)imidazole-4-carboxamide ⇌ 5-Formamido-1-(5-phospho-D-ribosyl)imidazole-4-carboxamide + 5,6,7,8-Tetrahydrofolate  (cytosol)
   Genes: 498217.4.173_12.peg

4. IMP Cyclohydrolase, EC 2.1.2.3, 3.5.4.10
   H2O + IMP ⇌ 5-Formamido-1-(5-phospho-D-ribosyl)imidazole-4-carboxamide  (cytosol)
   Genes: 498217.4.173_12.peg

5. Glutamine Phosphoribosyldiphosphate Amidotransferase, EC 2.4.2.14
   L-glutamine + H2O + 5-Phospho-alpha-D-ribose 1-diphosphate → L-glutamate + Diphosphate + 5-Phospho-beta-D-ribosylamine  (cytosol)
   Genes: 498217.4.2216.peg

6. phosphoribosylglycinamide synthetase, EC 6.3.4.13
   ATP + Glycine + 5-Phospho-beta-D-ribosylamine → ADP + N1-(5-Phospho-D-ribosyl)glycinamide + H+ + phosphate  (cytosol)
   Genes: 498217.4.172.peg

7. phosphoribosylglycinamide formyltransferase, irreversible, EC 2.1.2.2
   10-Formyltetrahydrofolate + N1-(5-Phospho-D-ribosyl)glycinamide → N2-Formyl-N1-(5-phospho-D-ribosyl)glycinamide + H+ + 5,6,7,8-Tetrahydrofolate  (cytosol)
   Genes: 498217.4.1010_3.peg

8. Phosphoribosylformylglycinamidine Synthase, EC 6.3.5.3
   ATP + N2-Formyl-N1-(5-phospho-D-ribosyl)glycinamide + L-glutamine + H2O → ADP + 2-(Formamido)-N1-(5-phospho-D-ribosyl)acetamidine + L-glutamate + H+ + phosphate  (cytosol)
   Genes: 498217.4.729_5_6.peg or 498217.4.729_5_6.peg

9. phosphoribosylaminoimidazole synthase, EC 6.3.3.1
   ATP + 2-(Formamido)-N1-(5-phospho-D-ribosyl)acetamidine → ADP + 5-amino-1-(5-phospho-D-ribosyl)imidazole + 2 H+ + phosphate  (cytosol)
   Genes: 498217.4.1011_8.peg

10. Phosphoribosylaminoimidazole carboxylase, EC 4.1.1.21
   5-amino-1-(5-phospho-D-ribosyl)imidazole + ATP + Bicarbonate → 5-amino-1-(5-phospho-D-ribosyl)imidazole-4-carboxylate + ADP + H+ + phosphate  (cytosol)
   Genes: 498217.4.2488_15.peg

11. phosphoribosylaminoimidazolesuccinocarboxamide synthase, EC 6.3.2.6
   5-amino-1-(5-phospho-D-ribosyl)imidazole-4-carboxylate + L-aspartate + ATP → (S)-2-[5-Amino-1-(5-phospho-D-ribosyl)imidazole-4-carboxamido]succinate + ADP + H+ + phosphate  (cytosol)
   Genes: 498217.4.1023_10.peg

12. GAR transformylase-T, EC 2.1.2.-
   ATP + Formate + N1-(5-Phospho-D-ribosyl)glycinamide → ADP + N2-Formyl-N1-(5-phospho-D-ribosyl)glycinamide + H+ + phosphate  (cytosol)
   Genes: purT or ETAE_RS08600

13. Insosine Kinase, EC 2.7.1.73
   ATP + Inosine → ADP + H+ + IMP  (cytosol)
   Genes: ETAE_RS04860